A KEGG organism pathway
Organism: Jatrophihabitans sp. GAS493 (Prokaryotes > Bacteria > Actinomycetota > Jatrophihabitans)
The steps and any description are KEGG's general ones. This genome's genes are matched to them by orthology.
Only part of this genome's gene assignments is listed here.

Genes
  SAMN05892883_0090: chaperonin GroEL [K04077; EC 5.6.1.7]
  SAMN05892883_0154: chaperonin GroEL [K04077; EC 5.6.1.7]

The pathway described above: Integrated stress response (ISR) signaling pathway - Jatrophihabitans sp. GAS493
KEGG pathway jat04156
Class: Cellular Processes > Cell growth and death
